Leading strand synthesis

Organism: Phaseolus vulgaris
Source: Plant Reactome R-PVU-9675815

Inferred computationally, by protein orthology, from the curated rice pathway; names of forms and residue numbers follow that pathway's proteins.

Part of: DNA strand Elongation

Steps in order:

Reaction 1: Binding of RFC
Inputs: RNA primer:origin duplex:DNA primer + RFC heteropentamer
Outputs: RFC heteropentamer:RNA primer:DNA primer:origin duplex
Takes place in: nucleoplasm
Where:
  RNA primer:origin duplex:DNA primer = complex of DNA primer, RNA primer:origin duplex:DNA polymerase alpha:primase complex
  RNA primer:origin duplex:DNA polymerase alpha:primase complex = complex of RNA primer, origin of replication, DNA polymerase alpha:primase
  DNA polymerase alpha:primase = complex of ICU2, POLA2, PHAVU_002G172200g, Ghost homologue of POLA4
  RFC heteropentamer = complex of RFC1, Ghost homologue of RFC2, LOC137821826, RFC2, EMB2775
  RFC heteropentamer:RNA primer:DNA primer:origin duplex = complex of RFC heteropentamer, RNA primer:origin duplex:DNA primer
Follows, from another pathway: Synthesis of 20 nucelotide primer at origin (in DNA replication Initiation)
Leads to: step 2

Reaction 2: Formation of sliding clamp
Inputs: RFC heteropentamer:RNA primer:DNA primer:origin duplex + PCNA homotrimer + ATP
Outputs: ADP + RFC heteropentamer:RNA primer:DNA primer:origin duplex:PCNA homotrimer
Takes place in: nucleoplasm
Where:
  PCNA homotrimer = complex of 3 Homologues of PCNA
  Homologues of PCNA = any of PHAVU_005G019800g, PCNA1
  RFC heteropentamer:RNA primer:DNA primer:origin duplex:PCNA homotrimer = complex of RFC heteropentamer, RNA primer:origin duplex:DNA primer, PCNA homotrimer
Leads to: step 3

Reaction 3: Dissociation of RFC after sliding clamp formation
Inputs: RFC heteropentamer:RNA primer:DNA primer:origin duplex:PCNA homotrimer
Outputs: RFC heteropentamer + RNA primer:DNA primer:origin duplex:PCNA homotrimer
Takes place in: nucleoplasm
Where:
  RNA primer:DNA primer:origin duplex:PCNA homotrimer = complex of RNA primer:origin duplex:DNA primer, PCNA homotrimer
Leads to: step 4

Reaction 4: Formation of Processive complex
Inputs: RNA primer:DNA primer:origin duplex:PCNA homotrimer + DNA polymerase delta tetramer
Outputs: Processive complex
Takes place in: nucleoplasm
Where:
  DNA polymerase delta tetramer = complex of Homologues of POLD1, Homologues of POLD2, POLD3, Homologues of POLD4
  Homologues of POLD1 = any of LOC137834730, LOC137820375
  Homologues of POLD2 = any of LOC137814133, LOC137814145
  Homologues of POLD4 = any of LOC137811776, PHAVU_006G123900g, PHAVU_002G201200g
  Processive complex = complex of DNA polymerase delta tetramer, RNA primer:DNA primer:origin duplex:PCNA homotrimer
Leads on, in another pathway, to: Formation of Okazaki fragments (in Lagging strand synthesis)

Participating genes (17): EMB2775, ICU2, LOC137811776, LOC137814133, LOC137814145, LOC137820375, LOC137821826, LOC137834730, PCNA1, PHAVU_002G172200g, PHAVU_002G201200g, PHAVU_005G019800g, PHAVU_006G123900g, POLA2, POLD3, RFC1, RFC2